Propanoate metabolism - Bacteroides salyersiae
KEGG pathway bsal00640
Organism: Bacteroides salyersiae (Prokaryotes > Bacteria > Bacteroidota > Bacteroides)
Genes are placed on KEGG's reference pathway by orthology. The organism may not use every step.
Only part of this genome's gene assignments is listed here.
Class: Metabolism > Carbohydrate metabolism

[Propanoyl-CoA metabolism, propanoyl-CoA => succinyl-CoA (module M00741, partly present)]
1. Propanoyl-CoA => (S)-Methylmalonyl-CoA. ATP + Propanoyl-CoA + HCO3- <=> ADP + Orthophosphate + (S)-Methylmalonyl-CoA (R01859, EC 6.4.1.3). Catalysed by propionyl-CoA carboxylase beta subunit: K6V25_20240.
2. (S)-Methylmalonyl-CoA <=> (R)-Methylmalonyl-CoA. (R)-Methylmalonyl-CoA <=> (S)-Methylmalonyl-CoA (R02765, EC 5.1.99.1). Catalysed by methylmalonyl-CoA/ethylmalonyl-CoA epimerase: mce (K6V25_19430).
3. (R)-Methylmalonyl-CoA <=> Succinyl-CoA (R00833, EC 5.4.99.2). Catalysed by methylmalonyl-CoA mutase: scpA (K6V25_20840), mutA (K6V25_20845).

[Further reactions]
- Oxaloacetate + Propanoyl-CoA <=> 2-Methylcitrate. 2-Methylcitrate + CoA <=> Propanoyl-CoA + Oxaloacetate + H2O (R00931, EC 2.3.3.5). Catalysed by 2-methylcitrate synthase: K6V25_20720.
- (Z)-But-2-ene-1,2,3-tricarboxylate <=> (2S,3R)-3-Hydroxybutane-1,2,3-tricarboxylate. (2S,3R)-3-Hydroxybutane-1,2,3-tricarboxylate <=> (Z)-But-2-ene-1,2,3-tricarboxylate + H2O (R04425, EC 4.2.1.99). Catalysed by aconitate hydratase A / 2-methylisocitrate dehydratase: K6V25_20730.
- Propanoyl-CoA <=> Propionyladenylate. Propionyladenylate + CoA <=> AMP + Propanoyl-CoA (R00926, EC 6.2.1.1). Catalysed by acetyl-CoA synthetase: K6V25_06460.
- Propionyladenylate <=> Propanoate. ATP + Propanoate <=> Diphosphate + Propionyladenylate (R01354, EC 6.2.1.1). Catalysed by acetyl-CoA synthetase: K6V25_06460.
- Propanoyl phosphate <=> Propanoyl-CoA. Propanoyl-CoA + Orthophosphate <=> Propanoyl phosphate + CoA (R00921, EC 2.3.1.8). Catalysed by phosphate acetyltransferase: pta (K6V25_06190).
- 2-Oxobutanoate <=> Propanoyl-CoA. 2-Oxobutanoate + CoA <=> Propanoyl-CoA + Formate (R06987, EC 2.3.1.54). Catalysed by formate C-acetyltransferase: pflB (K6V25_11180).
- Enzyme N6-(dihydrolipoyl)lysine => Enzyme N6-(lipoyl)lysine. Enzyme N6-(dihydrolipoyl)lysine + NAD+ <=> Enzyme N6-(lipoyl)lysine + NADH + H+ (R07618, EC 1.8.1.4). Catalysed by dihydrolipoyl dehydrogenase: lpdA (K6V25_04080).
- Propanoate <=> Propanoyl phosphate. ATP + Propanoate <=> ADP + Propanoyl phosphate (R01353, EC 2.7.2.1). Catalysed by acetate kinase: K6V25_06195.
- Acetyl-CoA => Malonyl-CoA. ATP + Acetyl-CoA + HCO3- <=> ADP + Orthophosphate + Malonyl-CoA (R00742, EC 6.4.1.2). Catalysed by acetyl-CoA carboxylase, biotin carboxylase subunit: accC (K6V25_20230).
- Glycerone phosphate => Methylglyoxal. Glycerone phosphate <=> Methylglyoxal + Orthophosphate (R01016, EC 4.2.3.3). Catalysed by methylglyoxal synthase: K6V25_00040.
- Propane-1,2-diol <=> (S)-Lactaldehyde. Propane-1,2-diol + NAD+ <=> (S)-Lactaldehyde + NADH + H+ (R02257, EC 1.1.1.77). Catalysed by lactaldehyde reductase: fucO (K6V25_05175).
